Organism: Anopheles merus. Proteins placed by automatic annotation (unreviewed entries).

Member: protein xylosyltransferase (EC 2.4.2.26). Genes: AMEM019336 (A0A2C9H5T6), AMEM019337 (A0A2C9H5T7)
  L-seryl-[protein] + UDP-alpha-D-xylose = 3-O-(beta-D-xylosyl)-L-seryl-[protein] + UDP + H(+) [RHEA:50192]
Other members. Genes: AMEM014571 (A0A182VGG6)

Pathway: heparan sulfate biosynthesis (glycan metabolism) in Anopheles merus.
